Riboflavin metabolism - Frederiksenia canicola
KEGG pathway fcl00740
Organism: Frederiksenia canicola (Prokaryotes > Bacteria > other Gammaproteobacteria > Frederiksenia)
Derived from the reference map by orthology, which does not show that the pathway is active here.
Class: Metabolism > Metabolism of cofactors and vitamins

## Reactions
Riboflavin => FMN. ATP + Riboflavin <=> ADP + FMN (R00549, EC 2.7.1.26). Catalysed by riboflavin kinase / FMN adenylyltransferase: A4G17_04050.
FMN => FAD. ATP + FMN <=> Diphosphate + FAD (R00161, EC 2.7.7.2). Catalysed by riboflavin kinase / FMN adenylyltransferase: A4G17_04050.
FMN => Reduced FMN. Reduced FMN + NAD+ <=> FMN + NADH + H+ (R05705, EC 1.5.1.36). Catalysed by flavin reductase (NADH): A4G17_04940.
Dimethylallyl phosphate + Reduced FMN => Prenylated FMNH2. Dimethylallyl phosphate + Reduced FMN <=> Prenylated FMNH2 + Orthophosphate (R11225, EC 2.5.1.129). Catalysed by flavin prenyltransferase: A4G17_08380.
Riboflavin => Reduced riboflavin. Reduced riboflavin + NAD+ <=> Riboflavin + NADH + H+ (R09750, EC 1.5.1.36). Catalysed by flavin reductase (NADH): A4G17_04940.
FAD => FADH2. FADH2 + NAD+ <=> FAD + NADH + H+ (R09748, EC 1.5.1.36). Catalysed by flavin reductase (NADH): A4G17_04940.
Dimethylallyl diphosphate => Dimethylallyl phosphate. Dimethylallyl diphosphate + H2O <=> Dimethylallyl phosphate + Orthophosphate (R12896, EC 3.6.1.-). Catalysed by ADP-ribose diphosphatase: nudF (A4G17_02665).
Prenol => Dimethylallyl phosphate. Prenol + ATP <=> Dimethylallyl phosphate + ADP (R12897, EC 2.7.1.-). Catalysed by hydroxyethylthiazole kinase: A4G17_03090.
